Heme biosynthesis in Microvirgula aerodenitrificans BE2.4

Genome GCF_003051865.1 (Betaproteobacteria); 11 of 14 orthologous groups present.

- GlnS, Glutamyl-tRNA synthetase (COG0008; EC 6.1.1.17): DAI18_RS03445 (WP_107888747.1, 296 aa), DAI18_RS13920 (WP_028498844.1, 465 aa), DAI18_RS15175 (WP_107889834.1, 565 aa)
- HemA, Glutamyl-tRNA reductase (COG0373; EC 1.2.1.70): DAI18_RS05490 (WP_107888881.1, 416 aa)
- HemL, Glutamate-1-semialdehyde aminotransferase (COG0001; EC 5.4.3.8): DAI18_RS06475 (WP_028498700.1, 425 aa)
- HemB, Delta-aminolevulinic acid dehydratase (porphobilinogen synthase) (COG0113; EC 4.2.1.24): DAI18_RS04615 (WP_107888831.1, 336 aa)
- HemC, Porphobilinogen deaminase (COG0181; EC 2.5.1.61): DAI18_RS05760 (WP_107888903.1, 306 aa)
- HemD, Uroporphyrinogen-III synthase (COG1587; EC 4.2.1.75): DAI18_RS05430 (WP_028498525.1, 248 aa)
- HemN, Coproporphyrinogen III oxidase, SAM-dependent (COG0635; EC 1.3.98.3): DAI18_RS01425 (WP_036385258.1, 397 aa), DAI18_RS04450 (WP_051528640.1, 470 aa)
- HemY, Protoporphyrinogen IX oxidase (COG1232; EC 1.3.3.4): DAI18_RS12295 (WP_107889552.1, 453 aa)
- HemJ, Protoporphyrinogen oxidase HemJ (COG1981; EC 1.3.99.-): DAI18_RS06485 (WP_028498702.1, 138 aa)
- HemH, Protoheme ferro-lyase (ferrochelatase) (COG0276; EC 4.99.1.1): DAI18_RS00565 (WP_051528665.1, 340 aa)
- CysG2, Siroheme synthase (precorrin-2 oxidase/ferrochelatase domain) (COG1648; EC 1.3.1.76): DAI18_RS08920 (WP_159075982.1, 329 aa)
Not found in this genome: HemE (COG0407), HemF (COG0408), FldA (COG0716)
